Vitamin B6 metabolism - Methylocella tundrae
KEGG pathway mtun00750
Organism: Methylocella tundrae (Prokaryotes > Bacteria > Alphaproteobacteria > Methylocella)
Genes are placed on KEGG's reference pathway by orthology. The organism may not use every step.
Class: Metabolism > Metabolism of cofactors and vitamins

Pyridoxal phosphate biosynthesis, erythrose-4P => pyridoxal-P (module M00124, partly present):
(1) D-Erythrose 4-phosphate <=> 4-Phospho-D-erythronate. Reaction R01825. No gene is listed for this step.
(2) 4-Phospho-D-erythronate <=> 2-Oxo-3-hydroxy-4-phosphobutanoate. Reaction R04210. No gene is listed for this step.
(3) 2-Oxo-3-hydroxy-4-phosphobutanoate <=> O-Phospho-4-hydroxy-L-threonine. O-Phospho-4-hydroxy-L-threonine + 2-Oxoglutarate <=> 2-Oxo-3-hydroxy-4-phosphobutanoate + L-Glutamate (R05085, EC 2.6.1.52). Catalysed by phosphoserine aminotransferase: serC (MTUNDRAET4_1685), serC (MTUNDRAET4_2129).
(4) O-Phospho-4-hydroxy-L-threonine => 2-Amino-3-oxo-4-phosphonooxybutyrate. O-Phospho-4-hydroxy-L-threonine + NAD+ <=> 2-Amino-3-oxo-4-phosphonooxybutyrate + NADH + H+ (R05681, EC 1.1.1.262). Catalysed by 4-hydroxythreonine-4-phosphate dehydrogenase: pdxA (MTUNDRAET4_3849).
(5) 2-Amino-3-oxo-4-phosphonooxybutyrate => 3-Amino-2-oxopropyl phosphate. 2-Amino-3-oxo-4-phosphonooxybutyrate <=> 3-Amino-2-oxopropyl phosphate + CO2 (R07406, EC 1.1.1.262). Catalysed by 4-hydroxythreonine-4-phosphate dehydrogenase: pdxA.
(6) 3-Amino-2-oxopropyl phosphate => Pyridoxine phosphate. 3-Amino-2-oxopropyl phosphate + 1-Deoxy-D-xylulose 5-phosphate <=> Pyridoxine phosphate + Orthophosphate + 2 H2O (R05838, EC 2.6.99.2). Catalysed by pyridoxine 5-phosphate synthase: pdxJ (MTUNDRAET4_1399).
(7) Pyridoxine phosphate => Pyridoxal phosphate. Pyridoxine phosphate + Oxygen <=> Hydrogen peroxide + Pyridoxal phosphate (R00278, EC 1.4.3.5). Catalysed by pyridoxamine 5'-phosphate oxidase: pdxH (MTUNDRAET4_0734).

Further reactions:
  O-Phospho-4-hydroxy-L-threonine => 4-Hydroxy-L-threonine. O-Phospho-4-hydroxy-L-threonine + H2O <=> 4-Hydroxy-L-threonine + Orthophosphate (R05086, EC 4.2.3.1). Catalysed by threonine synthase: thrC (MTUNDRAET4_0541).
  Pyridoxine <=> Pyridoxal. Pyridoxine + NADP+ <=> Pyridoxal + NADPH + H+ (R01708, EC 1.1.1.65). Catalysed by pyridoxine 4-dehydrogenase: pdxI (MTUNDRAET4_0271).
  Pyridoxal => Pyridoxal phosphate. ATP + Pyridoxal <=> ADP + Pyridoxal phosphate (R00174, EC 2.7.1.35). Catalysed by pyridoxine kinase: pdxY (MTUNDRAET4_0829).
  Pyridoxine <=> Pyridoxal. Pyridoxine + Oxygen <=> Pyridoxal + Hydrogen peroxide (R01711, EC 1.4.3.5). Catalysed by pyridoxamine 5'-phosphate oxidase: pdxH.
  Pyridoxine => Pyridoxine phosphate. ATP + Pyridoxine <=> ADP + Pyridoxine phosphate (R01909, EC 2.7.1.35). Catalysed by pyridoxine kinase: pdxY.
  Pyridoxamine phosphate => Pyridoxal phosphate. Pyridoxamine phosphate + H2O + Oxygen <=> Pyridoxal phosphate + Ammonia + Hydrogen peroxide (R00277, EC 1.4.3.5). Catalysed by pyridoxamine 5'-phosphate oxidase: pdxH.
  Pyridoxamine <=> Pyridoxal. Pyridoxamine + H2O + Oxygen <=> Pyridoxal + Ammonia + Hydrogen peroxide (R01710, EC 1.4.3.5). Catalysed by pyridoxamine 5'-phosphate oxidase: pdxH.
  Pyridoxamine => Pyridoxamine phosphate. ATP + Pyridoxamine <=> ADP + Pyridoxamine phosphate (R02493, EC 2.7.1.35). Catalysed by pyridoxine kinase: pdxY.
